Glycine biosynthesis in Streptomyces azureus

Class: Amino-acid biosynthesis. Proteins placed by automatic annotation (unreviewed entries).

Sub-pathway: glycine from L-serine
Step 1 of 1: glycine hydroxymethyltransferase (EC 2.1.2.1). Genes: glyA (SAZU_0310, A0A0K8PCH9), glyA (SAZU_0899, A0A0K8PFI6), glyA (SAZU_2754, A0A0K8PJF1), glyA (SAZU_6780, A0A0K8PVM2)
  (6R)-5,10-methylene-5,6,7,8-tetrahydrofolate + glycine + H2O = (6S)-5,6,7,8-tetrahydrofolate + L-serine [RHEA:15481]
